Organism: Brassica oleracea
Source: PlantRegMap

Genes with the motif in their promoter (2001):
LOC106324970 LOC106339023 LOC106327550 LOC106316632 LOC106325792 LOC106306261 LOC106340173 LOC106341137 LOC106294585 LOC106298370 LOC106308115 LOC106334580 LOC106318245 LOC106315701 LOC106314531 LOC106311560 LOC106326119 LOC106313693 LOC106306961 LOC106303861 LOC106306977 LOC106309990 LOC106314168 LOC106341025 LOC106330698
LOC106307523 LOC106296563 LOC106316657 LOC106322434 LOC106324693 LOC106301450 LOC106328682 LOC106327405 LOC106332262 LOC106293072 LOC106314867 LOC106337536 LOC106317417 LOC106343055 LOC106331688 LOC106311087 LOC106326532 LOC106334593 LOC106333018 LOC106337073 LOC106299595 LOC106343574 LOC106295044 LOC106292581 LOC106313125
LOC106326374 LOC106309914 LOC106331360 LOC106302156 LOC106342756 LOC106309179 LOC106336796 LOC106339503 LOC106336314 LOC106315941 LOC106315609 LOC106296200 LOC106321171 LOC106332881 LOC106292819 LOC106316494 LOC106312444 LOC106335458 LOC106313696 LOC106322679 LOC106292775 LOC106323338 LOC106292599 LOC106300656 LOC106298051
LOC106294533 LOC106333815 LOC106332965 LOC106341354 LOC106343857 LOC106339187 LOC106329688 LOC106308015 LOC106342004 LOC106318275 LOC106307272 LOC106313120 LOC106328898 LOC106318385 LOC106310727 LOC106318689 LOC106304918 LOC106306245 LOC106327476 LOC106300805 LOC106316571 LOC106335271 LOC106321854 LOC106308060 LOC106341030
LOC106295166 LOC106312457 LOC106296801 LOC106307344 LOC106311564 LOC106331699 LOC106337433 LOC106341431 LOC106303024 LOC106321019 LOC106312360 LOC106333503 LOC106343273 LOC106343864 LOC106299644 LOC106294522 LOC106312328 LOC106343693 LOC106298537 LOC106296043 LOC106324303 LOC106328448 LOC106299795 LOC106340050 LOC106305412
LOC106296276 LOC106337695 LOC106330115 LOC106331340 LOC106327505 LOC106299668 LOC106311659 LOC106306129 LOC106300204 LOC106309492 LOC106330439 LOC106313106 LOC106295932 LOC106304451 LOC106292576 LOC106311671 LOC106324351 LOC106315353 LOC106307444 LOC106310243 LOC106338006 LOC106329049 LOC106337641 LOC106303589 LOC106307992
LOC106308037 LOC106325302 LOC106309441 LOC106336019 LOC106301498 LOC106316490 LOC106292795 LOC106324233 LOC106343751 LOC106295086 TRNAP-UGG LOC106312221 LOC106325718 LOC106304944 LOC106307631 LOC106299470 LOC106338682 LOC106332744 LOC106310881 LOC106308236 LOC106339955 LOC106335891 LOC106305378 LOC106317811 LOC106328738
LOC106331307 LOC106314699 LOC106294587 LOC106342421 LOC106325276 LOC106324010 LOC106318093 LOC106335780 LOC106305926 LOC106304051 LOC106314194 LOC106335037 LOC106317841 LOC106318924 LOC106343954 LOC106315861 LOC106293964 LOC106327508 LOC106309628 LOC106340903 LOC106305487 LOC106298533 LOC106302307 LOC106329484 LOC106337752
LOC106304466 LOC106294596 LOC106343928 LOC106323067 LOC106295567 LOC106328825 LOC106300477 LOC106317535 LOC106309263 LOC106342692 LOC106310843 LOC106301398 LOC106332951 LOC106310474 LOC106306612 LOC106338880 LOC106292800 LOC106328679 LOC106313103 LOC106310351 LOC106297607 LOC106307690 LOC106332192 LOC106311730 LOC106312864
LOC106321135 LOC106318863 LOC106335662 LOC106317435 LOC106328374 LOC106327041 LOC106335355 LOC106317058 LOC106314841 LOC106300827 LOC106299175 LOC106344031 LOC106295707 LOC106314003 LOC106333770 LOC106306452 LOC106313661 LOC106298339 LOC106337652 LOC106329486 LOC106307365 LOC106328779 LOC106316975 LOC106296949 LOC106296254
LOC106326755 LOC106296365 LOC106325406 LOC106299530 LOC106334299 LOC106340096 LOC106304958 LOC106321035 LOC106319038 LOC106319450 LOC106329482 LOC106311858 LOC106344507 LOC106312293 LOC106300957 LOC106307450 LOC106337599 LOC106299778 LOC106300458 LOC106326940 LOC106303948 LOC106319846 LOC106330919 LOC106343610 LOC106324395
LOC106334520 LOC106306603 LOC106295201 LOC106312074 LOC106303939 LOC106339006 LOC106300127 LOC106337312 LOC106328677 LOC106310616 LOC106305509 LOC106295654 LOC106319772 LOC106301827 LOC106319085 LOC106337988 LOC106337393 LOC106340369 LOC106317223 LOC106302220 LOC106315156 LOC106328813 LOC106300223 LOC106306627 LOC106308528
LOC106302097 LOC106326121 LOC106301794 LOC106336017 LOC106339495 LOC106326982 LOC106338794 LOC106335195 LOC106311843 LOC106301545 LOC106327646 LOC106334373 LOC106343738 LOC106292831 LOC106299682 LOC106322551 LOC106293019 LOC106341736 LOC106335225 LOC106343360 LOC106335343 LOC106342871 LOC106313891 LOC106339641 LOC106310705
LOC106318181 LOC106342043 LOC106341381 LOC106335376 LOC106306002 LOC106335999 LOC106293399 LOC106315921 LOC106337758 LOC106318028 LOC106299002 LOC106339985 LOC106336004 LOC106319923 LOC106320623 LOC106326813 LOC106297166 LOC106342024 LOC106337346 LOC106293051 LOC106343144 LOC106300439 LOC106334602 LOC106342878 LOC106327180
LOC106343537 LOC106299709 LOC106330236 LOC106319936 LOC106309563 LOC106328113 LOC106337458 LOC106305626 LOC106311627 LOC106311654 LOC106305707 LOC106327129 LOC106330345 LOC106341346 LOC106310491 TRNAF-GAA LOC106296599 LOC106337568 LOC106328389 LOC106325585 LOC106313478 LOC106318864 LOC106294922 LOC106295443 LOC106305933
LOC106325213 LOC106303774 LOC106324554 LOC106319518 LOC106309211 LOC106299389 LOC106318643 LOC106302397 LOC106304031 LOC106342959 LOC106336278 LOC106334769 LOC106300674 LOC106295441 LOC106307382 LOC106308765 LOC106293894 LOC106327477 LOC106297666 LOC106307201 LOC106317759 LOC106337337 LOC106308322 LOC106342015 LOC106325799
LOC106292699 LOC106344093 LOC106336681 LOC106306823 LOC106317147 LOC106295067 LOC106325814 LOC106341432 LOC106326385 LOC106339072 LOC106306905 LOC106297016 LOC106302274 LOC106341732 LOC106343391 LOC106295198 LOC106317183 LOC106301257 LOC106312662 LOC106307579 LOC106298125 LOC106312971 LOC106340005 LOC106320541 LOC106317739
LOC106319292 LOC106312565 LOC106309317 LOC106312797 LOC106319050 LOC106301754 LOC106306605 LOC106332463 LOC106335412 LOC106295661 LOC106311510 LOC106303172 LOC106302580 LOC106316185 LOC106343589 LOC106294235 LOC106333328 LOC106299821 LOC106343178 LOC106312520 LOC106317875 LOC106301234 LOC106316346 LOC106299172 LOC106294256
LOC106331934 LOC106335039 LOC106302349 LOC106323637 LOC106316041 LOC106327988 LOC106323073 LOC106318642 LOC106297667 LOC106342071 LOC106315979 LOC106340851 LOC106317612 LOC106311342 LOC106340935 LOC106330776 LOC106300037 LOC106299281 LOC106337394 LOC106309623 LOC106308902 LOC106295747 LOC106312449 LOC106314158 LOC106298090
LOC106292482 LOC106327819 LOC106297094 LOC106318902 LOC106328261 LOC106317274 LOC106304686 LOC106343675 LOC106313540 LOC106332661 LOC106310618 LOC106298264 LOC106329091 LOC106327700 LOC106329861 LOC106294742 LOC106297175 LOC106316432 LOC106335679 LOC106296853 LOC106304934 LOC106331628 LOC106296795 LOC106314248 LOC106315918
LOC106336922 LOC106299867 LOC106344070 LOC106318617 LOC106300806 LOC106321395 LOC106294262 LOC106297024 LOC106323362 LOC106335959 LOC106334469 LOC106310685 LOC106307949 LOC106317081 LOC106312049 LOC106303165 LOC106335121 LOC106311298 LOC106295336 LOC106298671 LOC106311680 LOC106304693 LOC106323542 LOC106344133 LOC106310683
LOC106327580 LOC106321280 LOC106335553 LOC106341933 LOC106309931 LOC106331174 LOC106296504 LOC106334282 LOC106320728 LOC106341799 LOC106321604 LOC106298271 LOC106293108 LOC106307816 LOC106317462 LOC106330217 LOC106318242 LOC106315599 LOC106332460 LOC106319139 LOC106335544 LOC106329776 LOC106323414 LOC106343977 LOC106306822
LOC106317918 LOC106317618 LOC106341177 LOC106339302 LOC106343005 LOC106335242 LOC106344073 LOC106315891 LOC106333239 LOC106304079 LOC106294936 LOC106293845 LOC106341823 LOC106310451 LOC106333097 LOC106295631 TRNAA-AGC LOC106319557 LOC106305730 LOC106332391 LOC106311085 LOC106335215 LOC106324669 LOC106337141 LOC106307679
LOC106318006 LOC106318099 LOC106304358 LOC106305354 LOC106328365 LOC106326287 LOC106314510 LOC106311933 LOC106307037 LOC106300470 LOC106337654 LOC106318073 LOC106319096 LOC106319873 LOC106308867 LOC106320976 LOC106334731 LOC106332703 LOC106313020 LOC106310178 LOC106320646 LOC106310126 LOC106305722 LOC106337517 LOC106338120
LOC106304137 LOC106300469 LOC106302347 LOC106328686 LOC106297090 LOC106324390 LOC106342549 LOC106314512 LOC106300030 LOC106313063 LOC106302080 LOC106301204 LOC106303379 LOC106336463 LOC106318067 LOC106333517 LOC106305430 LOC106312544 LOC106308938 LOC106327638 TRNAV-AAC LOC106293048 LOC106342794 LOC106331881 LOC106325560
LOC106318194 LOC106327714 LOC106307039 LOC106298378 LOC106310297 LOC106310202 LOC106310130 LOC106296686 LOC106316709 LOC106329493 LOC106335792 LOC106304993 LOC106331863 LOC106308038 LOC106328436 LOC106312217 LOC106335141 LOC106307696 LOC106326210 LOC106335541 LOC106312835 LOC106314309 LOC106334627 LOC106328850 LOC106316836
LOC106318097 LOC106340764 LOC106312985 LOC106327706 LOC106318237 LOC106292434 LOC106327331 LOC106337487 LOC106292650 LOC106299947 LOC106341730 LOC106311589 LOC106292979 LOC106328219 LOC106344208 LOC106334815 LOC106327440 LOC106337790 LOC106318791 LOC106325731 LOC106336452 LOC106300922 LOC106333110 LOC106299689 LOC106333175
LOC106326518 LOC106326994 LOC106326825 LOC106329355 LOC106342885 LOC106344842 LOC106325157 LOC106335371 LOC106336391 LOC106299349 LOC106292721 LOC106332411 LOC106294403 LOC106336188 LOC106299444 LOC106309608 LOC106336656 LOC106318145 LOC106312011 LOC106309370 LOC106341687 LOC106303936 TRNAE-CUC LOC106317992 LOC106337422
LOC106294988 LOC106327415 LOC106318610 LOC106326840 LOC106325461 LOC106342433 LOC106303480 LOC106329090 LOC106342621 LOC106312784 LOC106305842 LOC106328049 LOC106344148 LOC106301085 LOC106344903 LOC106299365 LOC106330060 LOC106335380 LOC106337579 LOC106342680 LOC106295908 LOC106321229 LOC106297737 LOC106322048 LOC106298411
LOC106306554 LOC106342888 LOC106341597 LOC106340824 LOC106341713 LOC106312258 LOC106339915 LOC106299879 LOC106326414 LOC106309547 LOC106331036 LOC106301632 LOC106299438 LOC106333448 LOC106303579 LOC106305481 LOC106322859 LOC106315963 LOC106321041 LOC106324608 LOC106332276 LOC106322603 LOC106317949 LOC106313666 LOC106319762
LOC106340254 LOC106337269 LOC106304340 LOC106293535 LOC106330652 LOC106312837 LOC106314878 LOC106307648 LOC106340495 LOC106342891 LOC106316336 LOC106327333 LOC106330189 LOC106341310 LOC106307150 LOC106343520 LOC106314401 LOC106340237 LOC106334874 LOC106329068 LOC106296410 LOC106304618 LOC106321241 LOC106300740 LOC106307565
LOC106328697 LOC106333419 LOC106321689 LOC106309820 LOC106293986 LOC106307811 LOC106334529 LOC106331616 LOC106296933 LOC106336351 LOC106322810 LOC106341950 LOC106305831 LOC106306198 LOC106292446 LOC106335888 LOC106311299 LOC106330271 LOC106299167 LOC106311369 LOC106300315 LOC106307675 LOC106306588 TRNAD-GUC LOC106312289
LOC106329338 LOC106321076 LOC106334351 LOC106332348 LOC106307340 LOC106340501 LOC106320522 LOC106321040 LOC106299274 LOC106334756 LOC106302015 LOC106307412 TRNAK-UUU LOC106321448 LOC106317245 LOC106311405 LOC106303073 LOC106341328 LOC106321995 LOC106321459 LOC106310581 LOC106334800 LOC106333771 LOC106295326 LOC106322469
LOC106303514 LOC106324310 LOC106310733 LOC106296894 LOC106299012 LOC106299502 LOC106320587 LOC106301141 LOC106296063 LOC106343858 LOC106305801 LOC106316513 LOC106296561 LOC106328169 LOC106311468 LOC106306022 LOC106300845 LOC106317258 LOC106298679 LOC106316209 LOC106301888 LOC106302757 LOC106307812 LOC106342501 LOC106299267
TRNAY-GUA LOC106340065 LOC106313836 LOC106319014 LOC106300240 LOC106340709 LOC106301584 LOC106324361 LOC106296859 LOC106329853 LOC106334953 LOC106310615 LOC106322617 LOC106340425 LOC106331834 LOC106326206 LOC106343327 LOC106315973 LOC106304329 LOC106340841 LOC106315991 LOC106315245 LOC106327851 LOC106305700 LOC106342504
LOC106309012 LOC106344229 LOC106334576 LOC106327726 LOC106294595 LOC106317716 LOC106302168 LOC106332669 LOC106331939 LOC106316136 LOC106294529 LOC106315248 LOC106331281 LOC106329851 LOC106318497 LOC106326181 LOC106344211 LOC106334950 LOC106325729 LOC106343429 LOC106316856 LOC106311523 LOC106300876 LOC106339311 LOC106339518
LOC106340360 LOC106306686 LOC106329336 LOC106303591 TRNAP-CGG LOC106336639 LOC106343813 LOC106332207 LOC106303842 LOC106343430 LOC106294628 LOC106327986 LOC106314822 TRNAR-ACG LOC106295746 LOC106330192 LOC106335484 LOC106308926 LOC106340418 LOC106313810 LOC106301023 LOC106319547 LOC106298369 LOC106319630 LOC106298550
LOC106315777 LOC106331765 LOC106317063 LOC106341557 LOC106339851 LOC106300807 LOC106337345 LOC106300032 LOC106306602 LOC106332124 LOC106334907 LOC106304267 LOC106328353 LOC106303593 LOC106331437 LOC106322878 LOC106293113 LOC106337264 LOC106332583 LOC106313505 LOC106292271 LOC106317086 LOC106337373 LOC106331684 LOC106305902
LOC106321367 LOC106316609 LOC106303338 LOC106324382 LOC106313124 LOC106323298 LOC106336315 LOC106318630 LOC106293221 LOC106310936 LOC106340916 LOC106317338 LOC106319665 LOC106331625 LOC106295493 LOC106315296 LOC106297083 LOC106318487 LOC106335688 LOC106308335 LOC106319482 LOC106318677 LOC106323406 LOC106316541 LOC106332084
LOC106318021 LOC106335539 LOC106309850 LOC106337403 LOC106336824 LOC106343158 LOC106316199 LOC106321075 LOC106300549 LOC106315531 LOC106315298 LOC106333015 LOC106296034 LOC106320022 LOC106331214 LOC106319309 LOC106295825 LOC106295010 LOC106310413 LOC106299648 LOC106330834 LOC106310505 LOC106296480 LOC106315646 LOC106314078
LOC106342931 LOC106306585 LOC106295254 LOC106298080 LOC106336591 LOC106309672 LOC106294674 LOC106341598 LOC106320680 LOC106340207 LOC106310192 LOC106300591 LOC106329658 LOC106306308 LOC106314468 LOC106298840 LOC106312751 LOC106305826 LOC106329120 LOC106333812 LOC106294517 LOC106318626 LOC106314384 LOC106304124 LOC106336563
LOC106333119 LOC106329519 LOC106336719 LOC106342096 LOC106311157 LOC106313614 LOC106322802 LOC106314945 LOC106341988 LOC106318760 LOC106328610 LOC106341875 LOC106293657 LOC106315305 LOC106320000 LOC106334974 LOC106314444 LOC106312516 LOC106339670 LOC106334474 LOC106344989 LOC106336773 LOC106295988 LOC106309594 LOC106315529
LOC106337625 LOC106315801 LOC106316680 LOC106317832 LOC106340287 LOC106310049 LOC106317157 LOC106300899 LOC106329422 LOC106327426 LOC106331714 LOC106308525 LOC106309992 LOC106327557 LOC106343865 LOC106329225 LOC106331065 LOC106312358 LOC106301582 LOC106307178 LOC106301431 LOC106335976 LOC106318104 LOC106312257 LOC106325983
LOC106320782 LOC106313724 LOC106299647 LOC106305226 LOC106343303 LOC106302072 LOC106319941 LOC106341778 LOC106335147 LOC106336632 LOC106315193 LOC106315914 LOC106315587 LOC106340218 LOC106316596 LOC106331441 LOC106320163 LOC106318880 LOC106302762 LOC106302756 LOC106322524 LOC106300672 LOC106341528 LOC106337900 LOC106322590
LOC106332025 LOC106309606 LOC106321765 LOC106326190 LOC106293398 LOC106296431 LOC106310758 LOC106295870 LOC106343793 LOC106339585 LOC106328447 LOC106344435 LOC106341099 LOC106332354 LOC106300241 LOC106316830 LOC106298579 LOC106334468 LOC106313949 LOC106307011 LOC106296500 LOC106343199 LOC106333892 LOC106342314 LOC106333342
LOC106319176 LOC106325795 LOC106317780 LOC106341884 LOC106342039 LOC106336538 LOC106319160 LOC106344547 LOC106308893 LOC106332614 LOC106296880 LOC106311954 LOC106293819 LOC106327581 LOC106333608 LOC106331798 LOC106340472 LOC106299882 LOC106331397 LOC106313035 LOC106301838 LOC106313041 LOC106298890 LOC106323525 LOC106313164
LOC106327310 LOC106300411 LOC106296317 LOC106322655 LOC106315386 LOC106332320 LOC106343316 LOC106338920 LOC106307951 LOC106316103 LOC106305103 LOC106303067 LOC106332144 LOC106344095 LOC106300447 LOC106340487 LOC106321351 LOC106314393 LOC106295910 LOC106314480 LOC106323610 LOC106336512 LOC106311066 LOC106302298 LOC106329366
LOC106312349 LOC106341498 LOC106342497 LOC106335527 LOC106296088 LOC106301747 LOC106313066 LOC106303394 LOC106320137 LOC106311037 LOC106318868 LOC106334684 LOC106340486 LOC106319537 LOC106320539 LOC106295603 LOC106307469 LOC106334674 LOC106326932 LOC106330817 LOC106299983 LOC106316818 LOC106329662 LOC106313508 LOC106319833
LOC106297555 LOC106300647 LOC106296224 LOC106309917 LOC106336327 LOC106328360 LOC106336988 LOC106310530 LOC106311616 LOC106311735 LOC106338510 LOC106296445 LOC106303859 LOC106334308 LOC106315944 LOC106306623 LOC106299445 LOC106319887 LOC106312763 LOC106309093 LOC106320133 LOC106343723 LOC106322639 LOC106292465 LOC106298201
LOC106322872 LOC106304185 LOC106319732 LOC106297265 LOC106343828 LOC106299681 LOC106329070 LOC106331678 LOC106317498 LOC106307460 LOC106311423 LOC106300765 LOC106324002 LOC106337901 LOC106339062 LOC106332003 LOC106310504 LOC106322939 LOC106337169 LOC106295851 LOC106307221 LOC106313487 LOC106299772 LOC106325066 LOC106342917
LOC106314568 LOC106312439 LOC106307155 LOC106319462 LOC106314232 LOC106318085 LOC106344644 LOC106292842 LOC106299776 LOC106292693 LOC106337134 LOC106334397 LOC106339471 LOC106316840 LOC106324014 LOC106332218 LOC106312628 LOC106295214 LOC106310021 LOC106329018 LOC106312934 LOC106315692 LOC106305698 LOC106332544 LOC106296744
LOC106342976 LOC106316655 LOC106307669 LOC106332651 LOC106326772 LOC106342918 LOC106311266 LOC106342407 LOC106333573 LOC106339956 LOC106332742 LOC106321631 LOC106302474 LOC106330780 LOC106312227 LOC106292804 LOC106329374 LOC106315749 LOC106335457 LOC106315538 LOC106339478 LOC106342903 LOC106299410 LOC106312727 LOC106319818
LOC106299372 LOC106295961 LOC106331969 LOC106316362 LOC106295354 LOC106331987 LOC106331349 LOC106322865 LOC106334115 LOC106335000 LOC106332315 LOC106316761 LOC106337565 LOC106312445 LOC106305997 LOC106322808 LOC106306752 LOC106306355 LOC106329344 LOC106303942 LOC106304849 LOC106334549 LOC106337880 LOC106320901 LOC106308044
LOC106335521 LOC106335942 LOC106321449 LOC106321536 LOC106320422 LOC106325863 LOC106331560 LOC106322771 LOC106317164 LOC106320836 LOC106307472 LOC106303703 LOC106328498 LOC106343760 LOC106339162 LOC106296147 LOC106302155 LOC106301071 LOC106318979 LOC106333332 LOC106336028 LOC106309883 LOC106310404 LOC106293867 LOC106300217
LOC106332564 LOC106317562 LOC106293312 LOC106302117 LOC106336515 LOC106345106 LOC106312161 LOC106331347 LOC106293735 LOC106326903 LOC106294391 LOC106293574 LOC106338730 LOC106310901 LOC106314195 LOC106329140 LOC106301513 LOC106315388 LOC106329418 LOC106292681 LOC106326183 LOC106315610 LOC106341856 LOC106302308 LOC106306643
LOC106332064 LOC106312190 LOC106320683 LOC106320035 LOC106342292 LOC106306856 LOC106306952 LOC106333461 LOC106328899 LOC106310273 LOC106316679 LOC106325862 LOC106309907 LOC106334881 LOC106309176 LOC106302406 LOC106316700 LOC106306028 LOC106316100 LOC106306802 LOC106319375 LOC106343965 LOC106322765 LOC106298407 LOC106295437
LOC106301388 LOC106315614 LOC106305694 LOC106296163 LOC106340683 LOC106303410 LOC106341941 LOC106301220 LOC106336842 LOC106334987 LOC106294952 LOC106299395 LOC106305347 LOC106332074 LOC106341034 LOC106303982 LOC106300261 LOC106294817 LOC106296556 LOC106300300 LOC106338272 LOC106293700 LOC106340361 LOC106323624 LOC106304664
LOC106325401 LOC106324718 LOC106312097 LOC106330719 LOC106342823 LOC106325200 LOC106309500 LOC106319976 LOC106306794 LOC106325528 LOC106339328 LOC106328909 LOC106312276 LOC106332675 LOC106301818 LOC106317878 LOC106295526 LOC106325714 LOC106326187 LOC106308099 LOC106331515 LOC106311919 LOC106314519 LOC106317587 LOC106309637
LOC106329801 LOC106343115 LOC106325590 LOC106292732 LOC106307884 LOC106321012 LOC106306615 LOC106319459 LOC106294065 LOC106318115 TRNAG-UCC LOC106302629 LOC106315194 LOC106341384 LOC106301294 LOC106307190 LOC106336409 LOC106315402 LOC106334698 LOC106328153 LOC106302547 LOC106332968 LOC106294801 LOC106336655 LOC106303031
LOC106340121 LOC106296928 LOC106297063 LOC106301368 LOC106318769 LOC106307088 LOC106320161 LOC106328290 LOC106331236 LOC106293030 LOC106300566 LOC106341323 LOC106324822 LOC106297984 LOC106307185 LOC106316096 LOC106313559 LOC106316433 LOC106327880 LOC106339835 LOC106342672 LOC106305901 LOC106298506 LOC106314058 LOC106316386
LOC106299953 LOC106329024 LOC106344619 LOC106292777 LOC106339865 LOC106339791 LOC106319715 LOC106320972 LOC106332152 LOC106343737 LOC106319222 LOC106307797 LOC106303863 LOC106300466 LOC106332649 LOC106325743 LOC106333267 LOC106302090 LOC106322508 LOC106304561 LOC106299335 LOC106320952 LOC106344008 LOC106316157 LOC106326313
LOC106343870 LOC106301973 LOC106298441 LOC106300216 LOC106300739 LOC106328316 LOC106343086 LOC106292983 LOC106335043 LOC106337232 LOC106323119 LOC106315957 LOC106338063 LOC106309054 LOC106328936 LOC106309479 LOC106325343 LOC106330975 LOC106294873 LOC106343113 LOC106319515 LOC106310400 LOC106324630 LOC106327820 LOC106311771
LOC106328029 LOC106341949 LOC106293330 LOC106332693 LOC106325142 LOC106333995 LOC106300749 LOC106298009 LOC106294852 LOC106319226 LOC106298072 LOC106309630 LOC106343903 LOC106292739 LOC106316131 LOC106343996 LOC106298002 TRNAM-CAU LOC106315675 LOC106310536 LOC106321235 LOC106298148 LOC106332837 LOC106327368 LOC106324985
LOC106301100 LOC106333633 LOC106342281 LOC106298326 LOC106340385 LOC106342522 LOC106332078 LOC106317617 LOC106342172 LOC106331635 LOC106318978 LOC106315447 LOC106299127 LOC106295139 LOC106316452 LOC106332696 LOC106303311 LOC106319024 LOC106323309 LOC106324898 LOC106322008 LOC106310673 LOC106339507 LOC106307695 LOC106309756
LOC106301507 LOC106296987 LOC106309737 LOC106326737 LOC106306852 LOC106298414 LOC106323675 LOC106295075 LOC106342901 LOC106298064 LOC106307754 LOC106295693 LOC106339782 LOC106334567 LOC106330804 LOC106310551 LOC106327792 LOC106307530 LOC106313966 LOC106299218 LOC106327673 LOC106338849 LOC106326260 LOC106304889 LOC106314532
LOC106333376 LOC106343230 LOC106312528 LOC106309159 LOC106313360 LOC106302102 LOC106319166 LOC106312114 LOC106297187 LOC106325431 LOC106316810 LOC106327757 LOC106331555 LOC106311065 LOC106303984 LOC106325350 LOC106321555 LOC106305198 LOC106327272 LOC106311472 LOC106298623 LOC106339554 LOC106342207 LOC106337391 LOC106306989
LOC106293028 LOC106300559 LOC106302528 LOC106306685 LOC106338089 LOC106305605 LOC106335697 LOC106306851 LOC106334089 LOC106327909 LOC106307739 LOC106330241 LOC106301113 LOC106305728 LOC106336999 LOC106309728 LOC106307638 LOC106307286 LOC106310080 LOC106319197 LOC106295026 LOC106299583 LOC106313815 LOC106294334 LOC106320971
LOC106307016 LOC106335535 LOC106340342 LOC106299736 LOC106300836 LOC106328300 LOC106330670 TRNAR-CCG LOC106301039 LOC106304809 LOC106310139 LOC106344942 LOC106322045 LOC106342016 LOC106306859 LOC106321350 LOC106339879 LOC106306790 LOC106324110 LOC106307919 LOC106309646 LOC106342772 LOC106332341 LOC106319764 LOC106308062
LOC106341726 LOC106312614 LOC106303740 LOC106309337 LOC106306130 LOC106307200 LOC106317789 LOC106319841 LOC106337627 LOC106338443 LOC106305480 LOC106321641 LOC106318273 LOC106319701 LOC106331158 LOC106305953 LOC106307983 LOC106309735 LOC106344982 LOC106299984 LOC106305890 LOC106330162 LOC106332481 LOC106295425 LOC106327300
LOC106295433 LOC106315832 LOC106342846 LOC106318080 LOC106298144 LOC106336820 LOC106324284 LOC106315938 LOC106339923 LOC106303994 LOC106294460 LOC106317784 LOC106300708 LOC106318134 LOC106325169 LOC106343431 LOC106292653 LOC106339834 LOC106326540 LOC106316775 LOC106295179 LOC106324785 LOC106322896 LOC106312743 LOC106315350
LOC106297035 LOC106304900 LOC106293225 LOC106301161 LOC106325081 LOC106329590 LOC106313420 LOC106304255 LOC106309966 LOC106297080 LOC106311311 LOC106317201 LOC106344328 LOC106300031 LOC106328933 LOC106305833 LOC106323880 LOC106316451 LOC106334685 LOC106313944 LOC106313480 LOC106312389 LOC106319991 LOC106318208 LOC106330047
LOC106312134 LOC106334536 LOC106298262 LOC106307358 LOC106295649 LOC106316083 LOC106303884 LOC106311520 LOC106315999 LOC106314147 LOC106313330 LOC106300550 LOC106312498 LOC106312482 LOC106321071 LOC106318241 LOC106340029 LOC106308021 LOC106336140 LOC106331466 LOC106327707 LOC106312690 LOC106294935 LOC106298885 LOC106324193
LOC106341447 LOC106295352 LOC106330076 LOC106306880 LOC106312435 LOC106320416 LOC106319017 LOC106327423 LOC106299251 LOC106341686 LOC106297168 LOC106313386 LOC106319130 LOC106311688 LOC106330138 LOC106293865 LOC106323046 LOC106312388 LOC106306910 LOC106336700 LOC106342192 LOC106304256 LOC106298891 LOC106316194 LOC106297584
LOC106307717 LOC106330191 LOC106316740 LOC106326988 LOC106341285 LOC106312796 LOC106341112 LOC106322553 LOC106299740 LOC106327048 LOC106335773 LOC106340477 LOC106307252 LOC106299969 LOC106314173 LOC106313206 LOC106316160 LOC106308817 LOC106302225 LOC106341157 LOC106344144 LOC106342865 LOC106325928 LOC106320112 LOC106334178
LOC106324633 LOC106319706 LOC106300044 LOC106318429 LOC106337884 LOC106341351 LOC106325603 LOC106301487 LOC106344904 LOC106304139 LOC106302311 LOC106328479 LOC106337191 LOC106343908 LOC106342620 LOC106308903 LOC106311764 LOC106312318 LOC106318882 LOC106304509 LOC106339702 LOC106332574 LOC106324841 LOC106300193 LOC106332789
LOC106326637 LOC106303030 LOC106320012 LOC106303930 LOC106309687 LOC106343506 LOC106317133 LOC106325107 LOC106301391 LOC106300991 LOC106324160 LOC106307445 TRNAH-GUG LOC106292808 LOC106331176 LOC106305542 LOC106339749 LOC106304953 LOC106317809 LOC106313764 LOC106314319 LOC106292929 LOC106314415 LOC106314427 LOC106328266
LOC106298342 LOC106306804 LOC106318712 LOC106315753 TRNAN-GUU LOC106295317 LOC106302062 LOC106331324 LOC106320448 LOC106327419 LOC106324925 LOC106301860 LOC106337545 LOC106324589 LOC106325561 LOC106307972 LOC106330179 TRNAL-AAG LOC106342830 LOC106301613 LOC106296183 LOC106309668 LOC106328381 LOC106311628 LOC106299199
LOC106313217 LOC106335787 LOC106315028 LOC106301216 LOC106338179 LOC106316298 LOC106298469 LOC106295862 LOC106343959 LOC106324236 LOC106319860 LOC106293503 LOC106313586 LOC106307757 LOC106318697 LOC106322993 LOC106340390 LOC106344323 LOC106329233 LOC106298466 LOC106329047 LOC106300565 LOC106330091 LOC106310057 LOC106310218
LOC106326776 LOC106298335 LOC106322832 LOC106341944 LOC106328387 LOC106310948 LOC106313030 LOC106326822 LOC106311999 LOC106298693 LOC106317621 LOC106344188 LOC106308106 LOC106308305 LOC106334279 LOC106293965 LOC106319161 LOC106323128 LOC106301231 LOC106309771 LOC106294629 LOC106307861 LOC106310713 LOC106341015 LOC106293515
LOC106316459 LOC106292631 LOC106300615 LOC106295889 LOC106312403 LOC106323761 LOC106332831 LOC106330072 LOC106292360 LOC106315322 LOC106329340 LOC106299998 LOC106293078 LOC106307461 LOC106300594 LOC106298796 LOC106335173 LOC106296040 LOC106319931 LOC106328123 TRNAW-CCA LOC106319836 LOC106293235 LOC106301744 LOC106298626
LOC106319934

Regulon: LOC106343710 targets
